Pyruvate metabolism in Oceanobacillus limi IBRC M 10780
Subsystem of EMBL GEMs Oceanobacillus limi IBRC M 10780, a genome-scale metabolic model of Oceanobacillus limi IBRC M 10780. It holds 9 reactions and 9 genes.
The model file names no subsystems; reactions are grouped by the subsystem or pathway that their identifiers have in BiGG, VMH, KEGG or MetaCyc, so a group may be only a fragment of its pathway.

1. Acetate kinase (ACKr), EC 2.7.2.15
   Acetate + ATP <-> Acetyl phosphate + ADP  (cytosol)
   Genes: WP_090870541.1

2. Phosphotransacetylase (PTAr), EC 2.3.1.8
   Acetyl-CoA + Phosphate <-> Acetyl phosphate + CoA  (cytosol)
   Genes: WP_090872531.1

3. Acetyl-CoA synthetase (ACS), EC 6.2.1.1
   Acetate + ATP + CoA -> Acetyl-CoA + AMP + Diphosphate  (cytosol)
   Genes: WP_090867939.1 or WP_090872465.1 or (WP_090870019.1 and WP_090872465.1)

4. Succinyl-CoA:acetate CoA transferase (SUCOAACTr), EC 2.8.3.18
   Acetate + Succinyl-CoA <-> Acetyl-CoA + Succinate  (cytosol)
   Genes: WP_090871013.1

5. Aldose reductase (acetol) (ALR3)
   Acetol + H+ + NADPH -> (S)-Propane-1,2-diol + NADP+  (cytosol)

6. Oxaloacetate decarboxylase (OAADC), EC 4.1.1.3
   H+ + Oxaloacetate -> CO2 + Pyruvate  (cytosol)
   Genes: WP_090866727.1

7. Pyruvate formate lyase (PFL), EC 2.3.1.54
   CoA + Pyruvate -> Acetyl-CoA + Formate  (cytosol)
   Genes: WP_090871361.1

8. Alcohol dehydrogenase  reverse rxn  acetaldehyde   ethanol (ALCD2ir), EC 1.1.1.71
   Acetaldehyde + H+ + NADH -> Ethanol + NAD+  (cytosol)
   Genes: WP_090871862.1

9. Alcohol dehydrogenase (ethanol) (ALCD2x), EC 1.1.1.71
   Ethanol + NAD+ <-> Acetaldehyde + H+ + NADH  (cytosol)
   Genes: WP_090871862.1